AGORA2 Barnesiella intestinihominis ERR1204051: Pentose phosphate pathway
Organism: Barnesiella intestinihominis ERR1204051
17 reactions and 13 genes.

- ATP + 2-deoxy-D-ribose → 2-deoxy-D-ribose 5-phosphate(2-) + ADP + H+ in the cytosol. Deoxyribokinase (EC 2.7.1.15), encoded by ERR1204051.contigs.RAST.CDS.1350 or ERR1204051.contigs.RAST.CDS.2536. Rhea 30874; KEGG R02750; MetaNetX MNXR97781.
- 2-deoxy-D-ribose 5-phosphate(2-) ⇌ Acetaldehyde + Glyceraldehyde 3-phosphate in the cytosol. 2-Deoxy-D-ribose-5-phosphate acetaldehyde-lyase (EC 4.1.2.4), encoded by ERR1204051.contigs.RAST.CDS.1328. MetaNetX MNXR50871.
- alpha-D-Ribose 5-phosphate + D-xylulose 5-phosphate(2-) ⇌ Glyceraldehyde 3-phosphate + Sedoheptulose 7-phosphate in the cytosol. Transketolase (EC 2.2.1.1), encoded by ERR1204051.contigs.RAST.CDS.459. MetaNetX MNXR104868.
- D-Erythrose 4-phosphate + D-xylulose 5-phosphate(2-) ⇌ D-Fructose 6-phosphate + Glyceraldehyde 3-phosphate in the cytosol. Transketolase (EC 2.2.1.1), encoded by ERR1204051.contigs.RAST.CDS.459. KEGG R01830; MetaNetX MNXR104869.
- ATP + Sedoheptulose 7-phosphate → ADP + H+ + Sedoheptulose 1,7-bisphosphate in the cytosol. ATPSedoheptulose 7-phosphate 1-phosphotransferase (EC 2.7.1.11), encoded by ERR1204051.contigs.RAST.CDS.189. MetaNetX MNXR4174.
- Sedoheptulose 1,7-bisphosphate ⇌ Dihydroxyacetone phosphate + D-Erythrose 4-phosphate in the cytosol. Sedoheptulose 1,7-bisphosphate D-glyceraldehyde-3-phosphate-lyase (EC 4.1.2.13), encoded by ERR1204051.contigs.RAST.CDS.2537 or ERR1204051.contigs.RAST.CDS.1536. MetaNetX MNXR2186.
- 2-Deoxy-D-ribose 1-phosphate ⇌ 2-deoxy-D-ribose 5-phosphate(2-) in the cytosol. 2-Deoxy-D-Ribose 1-Phosphate 1, 5-Phosphomutase Ec:5.4.2.7, no gene assigned. MetaNetX MNXR4396.
- beta-D-glucose 6-phosphate + NADP+ ⇌ 6-phospho-D-glucono-1,5-lactone + H+ + NADPH in the cytosol. beta-D-Glucose-6-phosphateNADP+ 1-oxoreductase (EC 1.1.1.49), encoded by ERR1204051.contigs.RAST.CDS.551. MetaNetX MNXR2456.
- 6-phospho-D-glucono-1,5-lactone + H2O → 6-Phospho-D-gluconate + H+ in the cytosol. 6-Phosphogluconolactonase (EC 3.1.1.31), encoded by ERR1204051.contigs.RAST.CDS.550. Rhea 12559; KEGG R02035; MetaNetX MNXR102539.
- 6-Phospho-D-gluconate + NADP+ → CO2 + NADPH + D-ribulose 5-phosphate(2-) in the cytosol. Phosphogluconate Dehydrogenase (EC 1.1.1.351, 1.1.1.44), encoded by ERR1204051.contigs.RAST.CDS.552. Rhea 10119; KEGG R01528; MetaNetX MNXR100389.
- D-ribulose 5-phosphate(2-) ⇌ D-xylulose 5-phosphate(2-) in the cytosol. Ribulose 5-Phosphate 3-Epimerase (EC 5.1.3.1), encoded by ERR1204051.contigs.RAST.CDS.2129. KEGG R01529; MetaNetX MNXR104083.
- alpha-D-Ribose 5-phosphate ⇌ D-ribulose 5-phosphate(2-) in the cytosol. Ribose-5-Phosphate Isomerase (EC 5.3.1.6), encoded by ERR1204051.contigs.RAST.CDS.1596. MetaNetX MNXR104084.
- 6-Phospho-D-gluconate + NAD+ → CO2 + NADH + D-ribulose 5-phosphate(2-) in the cytosol. phosphogluconate dehydrogenase, NAD-dependent, encoded by ERR1204051.contigs.RAST.CDS.552. MetaNetX MNXR22552.
- D-Glucose 6-phosphate + NADP+ → 6-phospho-D-glucono-1,5-lactone + H+ + NADPH in the cytosol. glucose 6-phosphate dehydrogenase, encoded by ERR1204051.contigs.RAST.CDS.551.
- ATP + D-ribose → ADP + H+ + alpha-D-Ribose 5-phosphate in the cytosol. Ribokinase (EC 2.7.1.15), encoded by ERR1204051.contigs.RAST.CDS.2536 or ERR1204051.contigs.RAST.CDS.1350. MetaNetX MNXR103431.
- ATP + alpha-D-Ribose 5-phosphate ⇌ AMP + H+ + 5-Phospho-alpha-D-ribose 1-diphosphate in the cytosol. Phosphoribosylpyrophosphate Synthetase (EC 2.7.6.1), encoded by ERR1204051.contigs.RAST.CDS.2067. MetaNetX MNXR103215.
- ATP + L-Ribulose → ADP + H+ + L-Ribulose 5-phosphate in the cytosol. L-ribulokinase (L-ribulose) (EC 2.7.1.16), no gene assigned. MetaNetX MNXR5448.

Genes: ERR1204051.contigs.RAST.CDS.1350, ERR1204051.contigs.RAST.CDS.2536, ERR1204051.contigs.RAST.CDS.1328, ERR1204051.contigs.RAST.CDS.2537, ERR1204051.contigs.RAST.CDS.1536, ERR1204051.contigs.RAST.CDS.551, ERR1204051.contigs.RAST.CDS.552, ERR1204051.contigs.RAST.CDS.189, ERR1204051.contigs.RAST.CDS.550, ERR1204051.contigs.RAST.CDS.2067, ERR1204051.contigs.RAST.CDS.2129, ERR1204051.contigs.RAST.CDS.1596, ERR1204051.contigs.RAST.CDS.459